Organism: Carnobacterium maltaromaticum LMA28. Proteins placed by automatic annotation (unreviewed entries).

Sub-pathway: D-glyceraldehyde 3-phosphate and glycerone phosphate from D-glucose
Step 2 of 4: glucose-6-phosphate isomerase (EC 5.3.1.9). Genes: pgi (BN424_1028, K8E2U9)
  alpha-D-glucose 6-phosphate = beta-D-fructose 6-phosphate [RHEA:11816]
Step 3 of 4: 6-phosphofructokinase (EC 2.7.1.11). Genes: pfkA (BN424_1516, K8E3N7)
  beta-D-fructose 6-phosphate + ATP = beta-D-fructose 1,6-bisphosphate + ADP + H(+) [RHEA:16109]

Sub-pathway: D-glyceraldehyde 3-phosphate from glycerone phosphate
Step 1 of 1: triose-phosphate isomerase (EC 5.3.1.1). Genes: tpiA (BN424_2691, K8E5X0)
  D-glyceraldehyde 3-phosphate = dihydroxyacetone phosphate [RHEA:18585]

Sub-pathway: pyruvate from D-glyceraldehyde 3-phosphate
Step 2 of 5: phosphoglycerate kinase (EC 2.7.2.3). Genes: pgk (BN424_2692, K8E5S7)
  (2R)-3-phosphoglycerate + ATP = (2R)-3-phospho-glyceroyl phosphate + ADP [RHEA:14801]
Step 3 of 5: phosphoglycerate mutase (2,3-diphosphoglycerate-dependent) (EC 5.4.2.11); phosphoglycerate mutase (2,3-diphosphoglycerate-independent) (EC 5.4.2.12). Genes: gpmI (BN424_2690, K8EJS1), gpmA (BN424_2945, K8EUT1)
  (2R)-2-phosphoglycerate = (2R)-3-phosphoglycerate [RHEA:15901]
Step 4 of 5: phosphopyruvate hydratase (EC 4.2.1.11). Genes: eno (BN424_2689, K8E5Q7)
  (2R)-2-phosphoglycerate = phosphoenolpyruvate + H2O [RHEA:10164]
Step 5 of 5: pyruvate kinase (EC 2.7.1.40). Genes: pyk (BN424_1517, K8EGK6)
  pyruvate + ATP = phosphoenolpyruvate + ADP + H(+) [RHEA:18157]

Pathway: glycolysis (carbohydrate degradation) in Carnobacterium maltaromaticum LMA28.
